A KEGG organism pathway
Organism: Fusobacterium polymorphum (Prokaryotes > Bacteria > Fusobacteriota > Fusobacterium)
Derived from the reference map by orthology, which does not show that the pathway is active here.

Reaction sequence 1 (genes listed for only part of it):
1. UDP-N-acetyl-alpha-D-glucosamine => UDP-3-O-(3-hydroxytetradecanoyl)-N-acetylglucosamine. (3R)-3-Hydroxytetradecanoyl-[acyl-carrier protein] + UDP-N-acetyl-alpha-D-glucosamine <=> Acyl-carrier protein + UDP-3-O-(3-hydroxytetradecanoyl)-N-acetylglucosamine (R04567, EC 2.3.1.129). Catalysed by UDP-N-acetylglucosamine acyltransferase: lpxA (ERS445057_01664).
2. UDP-3-O-(3-hydroxytetradecanoyl)-N-acetylglucosamine => UDP-3-O-(3-hydroxytetradecanoyl)-D-glucosamine. UDP-3-O-(3-hydroxytetradecanoyl)-N-acetylglucosamine + H2O <=> UDP-3-O-(3-hydroxytetradecanoyl)-D-glucosamine + Acetate (R04587, EC 3.5.1.108). Catalysed by UDP-3-O-[3-hydroxymyristoyl] N-acetylglucosamine deacetylase: lpxC (ERS445057_01666).
3. UDP-3-O-(3-hydroxytetradecanoyl)-D-glucosamine => UDP-2,3-bis(3-hydroxytetradecanoyl)glucosamine. UDP-3-O-(3-hydroxytetradecanoyl)-D-glucosamine + (3R)-3-Hydroxytetradecanoyl-[acyl-carrier protein] <=> UDP-2,3-bis(3-hydroxytetradecanoyl)glucosamine + Acyl-carrier protein (R04550, EC 2.3.1.191). Catalysed by UDP-3-O-[3-hydroxymyristoyl] glucosamine N-acyltransferase: lpxD (ERS445057_02198).
4. UDP-2,3-bis(3-hydroxytetradecanoyl)glucosamine => Lipid X. UDP-2,3-bis(3-hydroxytetradecanoyl)glucosamine + H2O <=> UMP + Lipid X (R04549, EC 3.6.1.54). Catalysed by UDP-2,3-diacylglucosamine hydrolase: ERS445057_01663.
5. UDP-2,3-bis(3-hydroxytetradecanoyl)glucosamine + Lipid X => Lipid A disaccharide. UDP-2,3-bis(3-hydroxytetradecanoyl)glucosamine + Lipid X <=> UDP + Lipid A disaccharide (R04606, EC 2.4.1.182). Catalysed by lipid-A-disaccharide synthase: lpxB (ERS445057_01662).
6. Lipid A disaccharide => 2,3,2'3'-Tetrakis(3-hydroxytetradecanoyl)-D-glucosaminyl-1,6-beta-D-glucosamine 1,4'-bisphosphate. ATP + Lipid A disaccharide <=> ADP + 2,3,2'3'-Tetrakis(3-hydroxytetradecanoyl)-D-glucosaminyl-1,6-beta-D-glucosamine 1,4'-bisphosphate (R04657, EC 2.7.1.130). Catalysed by tetraacyldisaccharide 4'-kinase: lpxK (ERS445057_01066).
7. 2,3,2'3'-Tetrakis(3-hydroxytetradecanoyl)-D-glucosaminyl-1,6-beta-D-glucosamine 1,4'-bisphosphate => 3-Deoxy-D-manno-octulosonyl-lipid IV(A). 2,3,2'3'-Tetrakis(3-hydroxytetradecanoyl)-D-glucosaminyl-1,6-beta-D-glucosamine 1,4'-bisphosphate + CMP-3-deoxy-D-manno-octulosonate <=> 3-Deoxy-D-manno-octulosonyl-lipid IV(A) + CMP (R04658, EC 2.4.99.12). Catalysed by 3-deoxy-D-manno-octulosonic-acid transferase: waaA (ERS445057_00452).
8. 3-Deoxy-D-manno-octulosonyl-lipid IV(A) => KDO2-lipid IVA. 3-Deoxy-D-manno-octulosonyl-lipid IV(A) + CMP-3-deoxy-D-manno-octulosonate <=> KDO2-lipid IVA + CMP (R05074, EC 2.4.99.13). Catalysed by 3-deoxy-D-manno-octulosonic-acid transferase: waaA.
9. KDO2-lipid IVA => Lauroyl-KDO2-lipid IV(A). Dodecanoyl-[acyl-carrier protein] + KDO2-lipid IVA <=> Lauroyl-KDO2-lipid IV(A) + Acyl-carrier protein (R05146, EC 2.3.1.241). Catalysed by Kdo2-lipid IVA lauroyltransferase/acyltransferase: htrB (ERS445057_01200), ERS445057_01217.
10. Lauroyl-KDO2-lipid IV(A) => KDO2-lipid A. Reaction R05075. No gene is listed for this step.

Further reactions:
D-Arabinose 5-phosphate => 3-Deoxy-D-manno-octulosonate 8-phosphate. 3-Deoxy-D-manno-octulosonate 8-phosphate + Orthophosphate <=> Phosphoenolpyruvate + D-Arabinose 5-phosphate + H2O (R03254, EC 2.5.1.55). Catalysed by 2-dehydro-3-deoxyphosphooctonate aldolase (KDO 8-P synthase): kdsA (ERS445057_00966).
3-Deoxy-D-manno-octulosonate 8-phosphate => 3-Deoxy-D-manno-octulosonate. 3-Deoxy-D-manno-octulosonate 8-phosphate + H2O <=> 3-Deoxy-D-manno-octulosonate + Orthophosphate (R03350, EC 3.1.3.45). Catalysed by 3-deoxy-D-manno-octulosonate 8-phosphate phosphatase (KDO 8-P phosphatase): kdsC (ERS445057_00649).
3-Deoxy-D-manno-octulosonate => CMP-3-deoxy-D-manno-octulosonate. CTP + 3-Deoxy-D-manno-octulosonate <=> Diphosphate + CMP-3-deoxy-D-manno-octulosonate (R03351, EC 2.7.7.38). Catalysed by 3-deoxy-manno-octulosonate cytidylyltransferase (CMP-KDO synthetase): kdsB (ERS445057_01413).
Sedoheptulose 7-phosphate <=> D-glycero-beta-D-manno-Heptose 7-phosphate (R05645, EC 5.3.1.28). Catalysed by D-sedoheptulose 7-phosphate isomerase: gmhA (ERS445057_01795).
D-glycero-beta-D-manno-Heptose 7-phosphate => D-glycero-beta-D-manno-Heptose 1,7-bisphosphate. ATP + D-glycero-beta-D-manno-Heptose 7-phosphate <=> ADP + D-glycero-beta-D-manno-Heptose 1,7-bisphosphate (R05646, EC 2.7.1.167). Catalysed by D-glycero-beta-D-manno-heptose-7-phosphate kinase: hldE_1 (ERS445057_00261).
D-glycero-beta-D-manno-Heptose 1-phosphate => ADP-D-glycero-beta-D-manno-heptose. ATP + D-glycero-beta-D-manno-Heptose 1-phosphate <=> Diphosphate + ADP-D-glycero-beta-D-manno-heptose (R05644, EC 2.7.7.70). Catalysed by D-glycero-beta-D-manno-heptose 1-phosphate adenylyltransferase: hldE_2 (ERS445057_01298).
ADP-D-glycero-beta-D-manno-heptose <=> ADP-L-glycero-beta-D-manno-heptose (R05176, EC 5.1.3.20). Catalysed by ADP-L-glycero-D-manno-heptose 6-epimerase: hldD (ERS445057_00362).
Sedoheptulose 7-phosphate <=> D-glycero-alpha-D-manno-Heptose 7-phosphate (R09769, EC 5.3.1.28). Catalysed by D-sedoheptulose 7-phosphate isomerase: gmhA.
Octadecanoyl-[acyl-carrier protein] + H. pylori KDO2-lipid IVA <=> Stearoyl-KDO2-lipid IVA + Acyl-carrier protein (R12193, EC 2.3.1.-). Catalysed by Kdo2-lipid IVA lauroyltransferase/acyltransferase: htrB, ERS445057_01217.
D-Arabinose 5-phosphate <=> D-Ribulose 5-phosphate (R01530, EC 5.3.1.13). Catalysed by arabinose-5-phosphate isomerase: kdsD (ERS445057_01328).
3-Deoxy-D-manno-octulosonyl-lipid IV(A) + CMP-3-deoxy-D-manno-octulosonate <=> Di[3-deoxy-D-manno-octulosonyl]-lipid IV(A) + CMP (R06285, EC 2.4.99.13). Catalysed by 3-deoxy-D-manno-octulosonic-acid transferase: waaA.

Other genes on the map:
rfaQ_4 (ERS445057_01759): Lipopolysaccharide core heptosyltransferase rfaQ [K02843; EC 2.4.99.24]
rfaQ_2 (ERS445057_01235): Lipopolysaccharide core heptosyltransferase rfaQ [K02849; EC 2.4.99.25]

This pathway is Lipopolysaccharide biosynthesis - Fusobacterium polymorphum.
KEGG pathway fpol00540
Class: Metabolism > Glycan biosynthesis and metabolism
